Organism: Rattus norvegicus (translated from human by orthology)

Regulation collected from pathway and interaction resources:
Binding partners, no direction known: Calcoco1 [HPRD, SPIKE; PMID 16189514, 16713569]; Crybb1 [HPRD, SPIKE; PMID 17662718]; Crybb2 [HPRD, SPIKE; PMID 17662718]; Crybb3 [HPRD, SPIKE; PMID 17662718]; Trip13 [HuRI, IntAct; PMID 19060904, 32296183]

Target: Cryba2
Identifier: F7ET28